EIF5A hypusination in Atrichornis clamosus

Class: Protein modification. Proteins placed by automatic annotation (unreviewed entries).

Member: deoxyhypusine monooxygenase (EC 1.14.99.29). Genes: Dohh (ATRCLA_R13296, A0A852P791)
  [eIF5A protein]-deoxyhypusine + AH2 + O2 = [eIF5A protein]-hypusine + A + H2O [RHEA:14101]
